Predicted complex ELOVL4-SLC5A8
Organism: Homo sapiens
Complex Portal accession: CPX-12831

Components:
- SLC5A8 (Sodium-coupled monocarboxylate transporter 1, UniProt Q8N695)
- ELOVL4 (Very long chain fatty acid elongase 4, UniProt Q9GZR5)

hu.MAP: huMAP3_13480.1
Evidence: machine learning method evidence used in automatic assertion (ECO:0008004)